Pathway: Protein processing in endoplasmic reticulum - Dolichospermum heterosporum
KEGG pathway dht04141
Organism: Dolichospermum heterosporum (Prokaryotes > Bacteria > Cyanobacteriota > Dolichospermum)
Projected from a reference pathway through KEGG orthologs, so not all of it need apply to this organism.
Only part of this genome's gene assignments is listed here.
Class: Genetic Information Processing > Folding, sorting and degradation

[Genes]
  htpG (NG743_10790): molecular chaperone HtpG [K04079]
  NG743_16755: Hsp20/alpha crystallin family protein [K13993]
